Pathway: D-Amino acid metabolism - Methanosphaerula palustris
KEGG pathway mpl00470
Organism: Methanosphaerula palustris (Prokaryotes > Archaea > Methanobacteriota > Methanosphaerula)
Genes are placed on KEGG's reference pathway by orthology. The organism may not use every step.
Class: Metabolism > Metabolism of other amino acids

Reactions
  D-Glutamine => D-Glutamate. D-Glutamine + H2O <=> D-Glutamate + Ammonia (R01579, EC 3.5.1.2). Catalysed by phosphoribosylformylglycinamidine synthase subunit PurQ / glutaminase: Mpal_0979.
  LL-2,6-Diaminoheptanedioate <=> meso-2,6-Diaminoheptanedioate (R02735, EC 5.1.1.7). Catalysed by diaminopimelate epimerase: Mpal_0259.
  meso-2,6-Diaminoheptanedioate => L-Lysine. meso-2,6-Diaminoheptanedioate <=> L-Lysine + CO2 (R00451, EC 4.1.1.20). Catalysed by diaminopimelate decarboxylase: Mpal_0038.
